# Biotin metabolism - Salinicola sp. JS01
KEGG pathway sajs00780
Organism: Salinicola sp. JS01 (Prokaryotes > Bacteria > other Gammaproteobacteria > Salinicola)
Derived from the reference map by orthology, which does not show that the pathway is active here.
Class: Metabolism > Metabolism of cofactors and vitamins

Biotin (vitamin H or vitamin B7) is the essential cofactor of biotin-dependent carboxylases, such as pyruvate carboxylase and acetyl-CoA carboxylase. Mammals cannot synthesize biotin, while in bacteria, fungi, and plants it is synthesized from pimelate thioester through different pathways. In E. coli and many organisms, pimelate thioester is derived from malonyl-ACP. The pathway starts with the methylation to malonyl-ACP methyl ester, followed by the fatty acid chain elongation cycle to form pimeloyl-ACP methyl ester, which is then demethylated to form pimeloyl-ACP. Pimeloyl-ACP is converted to biotin through the final four steps in the biotin bicyclic ring assembly, which are conserved among biotin-producing organisms. In B. subtilis, biotin is derived from pimeloyl-ACP formed by oxidative cleavage of long-chain acyl-ACPs. Some bacteria synthesize biotin from pimeloyl-CoA derived from pimelate. Biotin is covalently attached to biotin-dependent carboxylase by biotin protein ligase, also known as holocarboxylase synthase in mammals, to form an active holocarboxylase. After degradation of the biotinylated carboxylase into biocytin, it is further degraded by biotinidase to release free biotin, which is recycled in holocarboxylase synthesis. Biotin is catabolized by beta-oxidation of the valeric acid side chain or oxidation of sulfur in the heterocyclic ring.

Biotin biosynthesis, pimeloyl-ACP/CoA => biotin (module M00123, complete in this genome)
(1) Pimeloyl-[acyl-carrier protein] => 8-Amino-7-oxononanoate. Pimeloyl-[acyl-carrier protein] + L-Alanine <=> 8-Amino-7-oxononanoate + Acyl-carrier protein + CO2 (R10124, EC 2.3.1.47). Catalysed by 8-amino-7-oxononanoate synthase: bioF (QO259_09795).
(2) New starting compound: Pimeloyl-CoA => 8-Amino-7-oxononanoate. Pimeloyl-CoA + L-Alanine <=> 8-Amino-7-oxononanoate + CoA + CO2 (R03210, EC 2.3.1.47). Catalysed by 8-amino-7-oxononanoate synthase: bioF.
(3) 8-Amino-7-oxononanoate => 7,8-Diaminononanoate. S-Adenosyl-L-methionine + 8-Amino-7-oxononanoate <=> S-Adenosyl-4-methylthio-2-oxobutanoate + 7,8-Diaminononanoate (R03231, EC 2.6.1.62). Catalysed by adenosylmethionine---8-amino-7-oxononanoate aminotransferase: QO259_09775.
(4) 7,8-Diaminononanoate => Dethiobiotin. ATP + 7,8-Diaminononanoate + CO2 <=> ADP + Orthophosphate + Dethiobiotin (R03182, EC 6.3.3.3). Catalysed by dethiobiotin synthetase: bioD (QO259_09780).
(5) Dethiobiotin => Biotin. Dethiobiotin + Sulfur donor + 2 S-Adenosyl-L-methionine + 2 e- + 2 H+ <=> Biotin + 2 L-Methionine + 2 5'-Deoxyadenosine (R01078, EC 2.8.1.6). Catalysed by biotin synthase: bioB (QO259_09800).

Pimeloyl-ACP biosynthesis, BioC-BioH pathway, malonyl-ACP => pimeloyl-ACP (module M00572, partly present)
(1) Malonyl-[acyl-carrier protein] => Malonyl-[acp] methyl ester. S-Adenosyl-L-methionine + Malonyl-[acyl-carrier protein] <=> S-Adenosyl-L-homocysteine + Malonyl-[acp] methyl ester (R09543, EC 2.1.1.197). Catalysed by malonyl-CoA O-methyltransferase: bioC (QO259_09785).
(2) Malonyl-[acp] methyl ester => 3-Ketoglutaryl-[acp] methyl ester. Malonyl-[acp] methyl ester + Malonyl-[acyl-carrier protein] <=> 3-Ketoglutaryl-[acp] methyl ester + CO2 + Acyl-carrier protein (R10115, EC 2.3.1.179, 2.3.1.41). Catalysed by 3-oxoacyl-[acyl-carrier-protein] synthase I: fabB (QO259_00295), QO259_03115; 3-oxoacyl-[acyl-carrier-protein] synthase II: fabF (QO259_07520), fabF (QO259_15495).
(3) 3-Ketoglutaryl-[acp] methyl ester => 3-Hydroxyglutaryl-[acp] methyl ester. 3-Ketoglutaryl-[acp] methyl ester + NADPH + H+ <=> 3-Hydroxyglutaryl-[acp] methyl ester + NADP+ (R10116, EC 1.1.1.100). Catalysed by 3-oxoacyl-[acyl-carrier protein] reductase: QO259_01630, fabG (QO259_03105), QO259_04545, QO259_04550, fabG (QO259_07510), QO259_13615.
(4) 3-Hydroxyglutaryl-[acp] methyl ester => Enoylglutaryl-[acp] methyl ester. 3-Hydroxyglutaryl-[acp] methyl ester <=> Enoylglutaryl-[acp] methyl ester + H2O (R10117, EC 4.2.1.59). Catalysed by 3-hydroxyacyl-[acyl-carrier-protein] dehydratase: fabZ (QO259_14430).
(5) Enoylglutaryl-[acp] methyl ester => Glutaryl-[acp] methyl ester. Reaction R10118. No gene is listed for this step.
(6) Glutaryl-[acp] methyl ester => 3-Ketopimeloyl-[acp] methyl ester. Glutaryl-[acp] methyl ester + Malonyl-[acyl-carrier protein] <=> 3-Ketopimeloyl-[acp] methyl ester + CO2 + Acyl-carrier protein (R10119, EC 2.3.1.179, 2.3.1.41). Catalysed by 3-oxoacyl-[acyl-carrier-protein] synthase I: fabB, QO259_03115; 3-oxoacyl-[acyl-carrier-protein] synthase II: fabF.
(7) 3-Ketopimeloyl-[acp] methyl ester => 3-Hydroxypimeloyl-[acp] methyl ester. 3-Ketopimeloyl-[acp] methyl ester + NADPH + H+ <=> 3-Hydroxypimeloyl-[acp] methyl ester + NADP+ (R10120, EC 1.1.1.100). Catalysed by 3-oxoacyl-[acyl-carrier protein] reductase: QO259_01630, fabG, QO259_04545, QO259_04550, QO259_13615.
(8) 3-Hydroxypimeloyl-[acp] methyl ester => Enoylpimeloyl-[acp] methyl ester. 3-Hydroxypimeloyl-[acp] methyl ester <=> Enoylpimeloyl-[acp] methyl ester + H2O (R10121, EC 4.2.1.59). Catalysed by 3-hydroxyacyl-[acyl-carrier-protein] dehydratase: fabZ.
(9) Enoylpimeloyl-[acp] methyl ester => Pimeloyl-[acyl-carrier protein] methyl ester. Reaction R10122. No gene is listed for this step.
(10) Pimeloyl-[acyl-carrier protein] methyl ester => Pimeloyl-[acyl-carrier protein]. Pimeloyl-[acyl-carrier protein] methyl ester + H2O <=> Pimeloyl-[acyl-carrier protein] + Methanol (R09725, EC 3.1.1.85). Catalysed by pimeloyl-[acyl-carrier protein] methyl ester esterase: QO259_09790.

Further reactions
  8-Amino-7-(carboxyamino)nonanoate => Dethiobiotin. 8-Amino-7-(carboxyamino)nonanoate + ATP <=> Dethiobiotin + ADP + Orthophosphate (R12934, EC 6.3.3.3). Catalysed by dethiobiotin synthetase: bioD.
  Biotin => Biotinyl-5'-AMP. ATP + Biotin <=> Diphosphate + Biotinyl-5'-AMP (R01074, EC 6.3.4.15). Catalysed by BirA family transcriptional regulator, biotin operon repressor / biotin---[acetyl-CoA-carboxylase] ligase: QO259_00035.
  Biotinyl-5'-AMP => Holo-[carboxylase]. Biotinyl-5'-AMP + Apo-[carboxylase] <=> AMP + Holo-[carboxylase] (R05145, EC 6.3.4.15). Catalysed by BirA family transcriptional regulator, biotin operon repressor / biotin---[acetyl-CoA-carboxylase] ligase: QO259_00035.

Modules complete in this genome
  Biotin biosynthesis, pimeloyl-ACP/CoA => biotin (M00123)
